MapMan bin: Photosynthesis > photophosphorylation > photosystem I > assembly and maintenance > assembly factor (HCF101)
Species: Carpinus fangiana
Database: MapMan bin assignment (PLAZA 5.0)
Identifier: 1.1.4.3.1
Parent bin: Photosynthesis > photophosphorylation > photosystem I > assembly and maintenance

Genes assigned to this bin (1):
- Cfa003287
